Protein modification > phosphorylation > protein serine/threonine phosphatase superfamily > PPP Fe-Zn-dependent phosphatase families > PP7-class phosphatase
Chlamydomonas reinhardtii, MapMan bin assignment (PLAZA 5.0)

Identifier: 18.4.25.1.6
Parent bin: Protein modification > phosphorylation > protein serine/threonine phosphatase superfamily > PPP Fe-Zn-dependent phosphatase families

Genes assigned to this bin (1):
- CHLRE_12g500350v5 (uncharacterized protein)
